Organism: Nitrosomonas nitrosa. Proteins placed by automatic annotation (unreviewed entries).

Sub-pathway: protein N(6)-(lipoyl)lysine from octanoyl-[acyl-carrier-protein]
Step 1 of 2: lipoyl(octanoyl) transferase (EC 2.3.1.181). Genes: lipB (SAMN05421880_10468, A0A1I4MGD7)
  octanoyl-[ACP] + L-lysyl-[protein] = N(6)-octanoyl-L-lysyl-[protein] + holo-[ACP] + H(+) [RHEA:17665]
Step 2 of 2: lipoyl synthase (EC 2.8.1.8). Genes: lipA (SAMN05421880_10467, A0A1I4MFS9)
  [[Fe-S] cluster scaffold protein carrying a second [4Fe-4S](2+) cluster] + N(6)-octanoyl-L-lysyl-[protein] + 2 oxidized [2Fe-2S]-[ferredoxin] + 2 S-adenosyl-L-methionine + 4 H(+) = [[Fe-S] cluster scaffold protein] + N(6)-[(R)-dihydrolipoyl]-L-lysyl-[protein] + 4 Fe(3+) + 2 hydrogen sulfide + 2 5'-deoxyadenosine + 2 L-methionine + 2 reduced [2Fe-2S]-[ferredoxin] [RHEA:16585]

Pathway: protein lipoylation via endogenous pathway (protein modification) in Nitrosomonas nitrosa.
